DTTP biosynthesis in Alectoria fallacina

Class: Pyrimidine metabolism. Proteins placed by automatic annotation (unreviewed entries).

Member: thymidylate synthase (EC 2.1.1.45). Genes: TMP1 (ALECFALPRED_008696, A0A8H3PGR7)
  dUMP + (6R)-5,10-methylene-5,6,7,8-tetrahydrofolate = 7,8-dihydrofolate + dTMP [RHEA:12104]
